Pyrimidine synthesis in Eubacterium ventriosum ATCC 27560
Subsystem of AGORA2 Eubacterium ventriosum ATCC 27560, a genome-scale metabolic model of Eubacterium ventriosum ATCC 27560, version 2.01. It holds 11 reactions and 15 genes.

1. Carbamoyl-Phosphate Synthase (Glutamine-Hydrolysing), EC 6.3.5.5
   2 ATP + L-glutamine + H2O + Bicarbonate => 2 ADP + Carbamoyl phosphate + L-glutamate + 2 H+ + phosphate  (cytosol)
   Genes: 411463.4.2516_4.peg or 411463.4.2517_1.peg
   Rhea 18636; KEGG R00575; MetaNetX MNXR96485

2. aspartate carbamoyltransferase, EC 2.1.3.2
   L-aspartate + Carbamoyl phosphate => N-Carbamoyl-L-aspartate + H+ + phosphate  (cytosol)
   Genes: 411463.4.381_5.peg
   Rhea 20016; KEGG R01397; MetaNetX MNXR96080

3. Dihydroorotase, EC 3.5.2.3
   (S)-dihydroorotate + H2O <=> N-Carbamoyl-L-aspartate + H+  (cytosol)
   Genes: 411463.4.603_6.peg
   Rhea 24299; KEGG R01993; MetaNetX MNXR97428

4. CTP Synthase (Glutamine), EC 6.3.4.2
   ATP + L-glutamine + H2O + UTP => ADP + CTP + L-glutamate + 2 H+ + phosphate  (cytosol)
   Genes: 411463.4.207_19.peg
   Rhea 26429; KEGG R00573; MetaNetX MNXR96945

5. (S)-Dihydroorotateoxygen oxidoreductase, EC 1.3.3.1
   (S)-dihydroorotate + O2 => Hydrogen peroxide + Orotate  (cytosol)
   Genes: 411463.4.peg.605 and 411463.4.peg.606
   MetaNetX MNXR1569

6. Orotidine-5-phosphate pyrophosphate phosphoribosyltransferase, EC 2.4.2.10
   Orotate + 5-Phospho-alpha-D-ribose 1-diphosphate => Orotidine 5-phosphate + Diphosphate  (cytosol)
   Genes: 411463.4.607_13.peg
   MetaNetX MNXR69599

7. Orotidine-5-Phosphate Decarboxylase, EC 4.1.1.23
   H+ + Orotidine 5-phosphate => CO2 + UMP  (cytosol)
   Genes: 411463.4.604_14.peg
   Rhea 11599; KEGG R00965; MetaNetX MNXR102190

8. Uridine Kinase (ATP:Uridine), EC 2.7.1.213, 2.7.1.48
   ATP + Uridine => ADP + H+ + UMP  (cytosol)
   Genes: 411463.4.peg.376
   KEGG R00964; MetaNetX MNXR105162

9. uridine kinase (GTP:Uridine), EC 2.7.1.48
   GTP + Uridine => GDP + H+ + UMP  (cytosol)
   Genes: 411463.4.peg.376
   KEGG R00968; MetaNetX MNXR105163

10. uridine kinase (ITP:Uridine), EC 2.7.1.48
   ITP(3-) + Uridine => H+ + IDP(3-) + UMP  (cytosol)
   Genes: 411463.4.peg.376
   KEGG R00970; MetaNetX MNXR105164

11. yUMP synthetase, EC 4.2.1.70
   alpha-D-Ribose 5-phosphate + uracil <=> H2O + Pseudouridine 5-phosphate  (cytosol)
   Genes: (411463.4.peg.1565 and 411463.4.peg.915) or (411463.4.peg.1787 and 411463.4.peg.29 and 411463.4.peg.30)
   MetaNetX MNXR70083